Protein homeostasis > proteolysis > metallopeptidase activities > FtsH endopeptidase activities > FtsH plastidial protease complexes
Eucalyptus grandis, MapMan bin assignment (PLAZA 5.0)

Identifier: 19.4.5.8.2
Parent bin: Protein homeostasis > proteolysis > metallopeptidase activities > FtsH endopeptidase activities
Child terms with annotated genes: Protein homeostasis > proteolysis > metallopeptidase activities > FtsH endopeptidase activities > FtsH plastidial protease complexes > component FtsH1/2/5/6/8 (3); Protein homeostasis > proteolysis > metallopeptidase activities > FtsH endopeptidase activities > FtsH plastidial protease complexes > component FtsH7/9 (1)

Protein homeostasis > proteolysis > metallopeptidase activities > FtsH endopeptidase activities > FtsH plastidial protease complexes > component FtsH1/2/5/6/8 (3):
- LOC104441433 (ATP-dependent zinc metalloprotease FTSH 2, chloroplastic)
- LOC104421994 (ATP-dependent zinc metalloprotease FTSH 6, chloroplastic)
- LOC104448516 (ATP-dependent zinc metalloprotease FTSH, chloroplastic)

Protein homeostasis > proteolysis > metallopeptidase activities > FtsH endopeptidase activities > FtsH plastidial protease complexes > component FtsH7/9 (1):
- Eucgr.B02274
